Glycine, serine and threonine metabolism in Idiomarina baltica OS145
Subsystem of EMBL GEMs Idiomarina baltica OS145, a genome-scale metabolic model of Idiomarina baltica OS145. It holds 3 reactions and 1 gene.
The model file names no subsystems; reactions are grouped by the subsystem or pathway that their identifiers have in BiGG, VMH, KEGG or MetaCyc, so a group may be only a fragment of its pathway.

- Betaine aldehyde + H2O + Nicotinamide adenine dinucleotide → Glycine betaine + 2 H+ + Nicotinamide adenine dinucleotide - reduced in the cytosol. Betaine-aldehyde dehydrogenase (EC 1.2.1.8), no gene assigned.
- Hydrogen sulfide + L-Serine → L-Cysteine + H2O in the cytosol. L-cysteine (EC 4.2.1.22), encoded by WP_006953892.1.
- Nicotinamide adenine dinucleotide + Dihydrolipoyl carrier protein LarG → H+ + Nicotinamide adenine dinucleotide - reduced + Lipoyl carrier protein LarG in the cytosol. Dihydrolipoamide dehydrogenase, no gene assigned.